Ligand: JAML
Organism: Pan troglodytes

Receptors in cell-cell communication lists:
CXADR: listed by ConnectomeDB2025; inferred from the human pair; PMID 15800062